# Protein modification > glycosylation > O-linked glycosylation > hydroxyproline O-linked glycosylation > hydroxyproline-O-galactosyltransferase (GALT)

Organism: Lotus japonicus
Source: MapMan bin assignment (PLAZA 5.0)

Genes assigned to this bin (5):
- Lj4g0020613
- Lj4g0009975
- Lj1g0026837
- Lj6g0007135
- Lj2g0006195

Identifier: 18.1.2.1.5
Parent bin: Protein modification > glycosylation > O-linked glycosylation > hydroxyproline O-linked glycosylation
